L-cysteine biosynthesis in Alteromonas portus

Class: Amino-acid biosynthesis. Proteins placed by automatic annotation (unreviewed entries).

Sub-pathway: L-cysteine from L-serine
Step 1 of 2: serine O-acetyltransferase (EC 2.3.1.30). Genes: cysE (E5672_16165, A0A4U0ZIY8)
  L-serine + acetyl-CoA = O-acetyl-L-serine + CoA [RHEA:24560]
Step 2 of 2: cysteine synthase (EC 2.5.1.47). Genes: cysK (E5672_08035, A0A4U0ZGG2)
  O-acetyl-L-serine + hydrogen sulfide = L-cysteine + acetate [RHEA:14829]
